Protein homeostasis > proteolysis > protease inhibitor activities > Kunitz protease inhibitor
Coffea canephora, MapMan bin assignment (PLAZA 5.0)

Identifier: 19.4.6.2
Parent bin: Protein homeostasis > proteolysis > protease inhibitor activities

Genes assigned to this bin (20):
- Cc00_g04330
- Cc00_g19300
- Cc00_g21930
- Cc00_g23760
- Cc00_g28690
- Cc00_g28720
- Cc00_g28730
- Cc00_g30520
- Cc00_g31050
- Cc00_g34040
- Cc02_g29530
- Cc04_g08330
- Cc04_g08350
- Cc04_g08360
- Cc04_g08380
- Cc04_g08390
- Cc04_g08400
- Cc04_g08410
- Cc10_g11700
- Cc10_g11720
